Organism: Fragaria vesca subsp. Vesca
Source: Fvesca_vescaCyc enzyme list, placed on PMN pathways by enzyme name (computationally predicted pathway/genome database)

Steps:
1. NAD(P)H + 2-oxoglutarate + ammonium + H+ <=> NAD(P)+ + H2O + L-glutamate (EC 1.4.1.3)
   enzyme: glutamate dehydrogenase, encoded by FvH4_7g26540, FvH4_5g20340, FvH4_1g28120, FvH4_6g32960

Genes (4): FvH4_7g26540, FvH4_5g20340, FvH4_1g28120, FvH4_6g32960

This is the pathway L-glutamate biosynthesis II

Identifier: GLUTAMATE-SYN2-PWY
Pathway class: L-glutamate Biosynthesis
Evidence in the reference record: computational

Summary (from the reference record of this pathway):
Summary from MetaCyc: Glutamate is biosynthesized in the mitochondrion from the tricarboxylic acid (TCA) cycle intermediate α-ketoglutarate. As shown in this pathway, glutamate dehydrogenase NAD(P)+ produces glutamate by reductive amination of α-ketoglutarate with ammonia. Glutamate is a precursor of proline, ornithine, arginine and glutamine. Other reactions of glutamate biosynthesis are also found. In bacteria, glutamate dehydrogenase and glutamate synthase are both involved in ammonia assimilation. Glutamate synthase (NADPH) (see pathway glutamate biosynthesis I) is widespread in bacteria and is utilized at low concentrations of ammonia. Glutamate dehydrogenase (NADP+) (see pathway glutamate biosynthesis III) does not appear to operate when ammonia is scarce. In fungi and plants, glutamate synthase (NADH) is also involved in ammonia assimilation (see pathway glutamate biosynthesis IV). Plants and cyanobacteria [PMID 10898944] can use a ferredoxin-dependent glutamate synthase (see pathway glutamate biosynthesis V).
